Organism: Halalkalicoccus jeotgali B3. Proteins placed by automatic annotation (unreviewed entries).

Sub-pathway: protein N(6)-(lipoyl)lysine from octanoyl-[acyl-carrier-protein]
Step 2 of 2: lipoyl synthase (EC 2.8.1.8). Genes: lipA (C497_19229, D8J3S4)
  [[Fe-S] cluster scaffold protein carrying a second [4Fe-4S](2+) cluster] + N(6)-octanoyl-L-lysyl-[protein] + 2 oxidized [2Fe-2S]-[ferredoxin] + 2 S-adenosyl-L-methionine + 4 H(+) = [[Fe-S] cluster scaffold protein] + N(6)-[(R)-dihydrolipoyl]-L-lysyl-[protein] + 4 Fe(3+) + 2 hydrogen sulfide + 2 5'-deoxyadenosine + 2 L-methionine + 2 reduced [2Fe-2S]-[ferredoxin] [RHEA:16585]

Pathway: protein lipoylation via endogenous pathway (protein modification) in Halalkalicoccus jeotgali B3.
